Organism: Commensalibacter intestini. Proteins placed by automatic annotation (unreviewed entries).

Sub-pathway: lipid IV(A) from (3R)-3-hydroxytetradecanoyl-[acyl-carrier-protein] and UDP-N-acetyl-alpha-D-glucosamine
Step 1 of 6: acyl-[acyl-carrier-protein]--UDP-N-acetylglucosamine O-acyltransferase (EC 2.3.1.129). Genes: lpxA (HK18_04010, A0A251ZWR2)
  a (3R)-hydroxyacyl-[ACP] + UDP-N-acetyl-alpha-D-glucosamine = a UDP-3-O-[(3R)-3-hydroxyacyl]-N-acetyl-alpha-D-glucosamine + holo-[ACP] [RHEA:67812]

Pathway: lipid IV(A) biosynthesis (glycolipid biosynthesis) in Commensalibacter intestini.
